Chloroalkane and chloroalkene degradation - Treponema phagedenis
KEGG pathway tphg00625
Organism: Treponema phagedenis (Prokaryotes > Bacteria > Spirochaetota > Treponema)
Projected from a reference pathway through KEGG orthologs, so not all of it need apply to this organism.
Class: Metabolism > Xenobiotics biodegradation and metabolism

## Reactions
  Chloroacetaldehyde => Chloroacetic acid. Chloroacetaldehyde + NAD+ + H2O <=> Chloroacetic acid + NADH + H+ (R05286, EC 1.2.1.3). Catalysed by aldehyde dehydrogenase (NAD+): FUT81_01075.
  trans-3-Chloro-2-propene-1-ol => trans-3-Chloroallyl aldehyde. trans-3-Chloro-2-propene-1-ol + NAD+ <=> trans-3-Chloroallyl aldehyde + NADH + H+ (R05233, EC 1.1.1.1). Catalysed by acetaldehyde dehydrogenase / alcohol dehydrogenase: adhE (FUT81_00280).
  trans-3-Chloroallyl aldehyde => trans-3-Chloroacrylic acid. trans-3-Chloroallyl aldehyde + H2O <=> trans-3-Chloroacrylic acid + 2 H+ (R05237, EC 1.2.1.3). Catalysed by aldehyde dehydrogenase (NAD+): FUT81_01075.
  cis-3-Chloro-2-propene-1-ol => cis-3-Chloroallyl aldehyde. cis-3-Chloro-2-propene-1-ol + NAD+ <=> cis-3-Chloroallyl aldehyde + NADH + H+ (R05234, EC 1.1.1.1). Catalysed by acetaldehyde dehydrogenase / alcohol dehydrogenase: adhE.
  cis-3-Chloroallyl aldehyde => cis-3-Chloroacrylic acid. cis-3-Chloroallyl aldehyde + H2O <=> cis-3-Chloroacrylic acid + 2 H+ (R05238, EC 1.2.1.3). Catalysed by aldehyde dehydrogenase (NAD+): FUT81_01075.
